Porphyrin metabolism - Xanthomonas cucurbitae
KEGG pathway xcz00860
Organism: Xanthomonas cucurbitae (Prokaryotes > Bacteria > other Gammaproteobacteria > Xanthomonas)
Derived from the reference map by orthology, which does not show that the pathway is active here.
Only part of this genome's gene assignments is listed here.
Class: Metabolism > Metabolism of cofactors and vitamins

## Heme biosynthesis, plants and bacteria, glutamate => heme (module M00121, complete in this genome)
Step 1: L-Glutamate => L-Glutamyl-tRNA(Glu). tRNA(Glu) + L-Glutamate + ATP <=> L-Glutamyl-tRNA(Glu) + Diphosphate + AMP (R05578, EC 6.1.1.17). Catalysed by glutamyl-tRNA synthetase: EBN15_12165.
Step 2: L-Glutamyl-tRNA(Glu) => (S)-4-Amino-5-oxopentanoate. L-Glutamyl-tRNA(Glu) + NADPH + H+ <=> (S)-4-Amino-5-oxopentanoate + tRNA(Glu) + NADP+ (R04109, EC 1.2.1.70). Catalysed by glutamyl-tRNA reductase: EBN15_03645.
Step 3: (S)-4-Amino-5-oxopentanoate => 5-Aminolevulinate. 5-Aminolevulinate <=> (S)-4-Amino-5-oxopentanoate (R02272, EC 5.4.3.8). Catalysed by glutamate-1-semialdehyde 2,1-aminomutase: hemL (EBN15_15270).
Step 4: 5-Aminolevulinate => Porphobilinogen. 2 5-Aminolevulinate <=> Porphobilinogen + 2 H2O (R00036, EC 4.2.1.24). Catalysed by porphobilinogen synthase: hemB (EBN15_18800).
Step 5: Porphobilinogen => Hydroxymethylbilane. 4 Porphobilinogen + H2O <=> Hydroxymethylbilane + 4 Ammonia (R00084, EC 2.5.1.61). Catalysed by hydroxymethylbilane synthase: EBN15_16285.
Step 6: Hydroxymethylbilane => Uroporphyrinogen III. Hydroxymethylbilane <=> Uroporphyrinogen III + H2O (R03165, EC 4.2.1.75). Catalysed by uroporphyrinogen-III synthase: EBN15_19170.
Step 7: Uroporphyrinogen III => Coproporphyrinogen III. Uroporphyrinogen III <=> Coproporphyrinogen III + 4 CO2 (R03197, EC 4.1.1.37). Catalysed by uroporphyrinogen decarboxylase: EBN15_13095.
Step 8: Coproporphyrinogen III => Protoporphyrinogen IX. Coproporphyrinogen III + Oxygen <=> Protoporphyrinogen IX + 2 CO2 + 2 H2O (R03220, EC 1.3.3.3). Catalysed by coproporphyrinogen III oxidase: EBN15_01205.
Step 9: Protoporphyrinogen IX => Protoporphyrin. Reaction R03222 or R09489 or R12605.
Step 10: Protoporphyrin => Heme. Protoporphyrin + Fe2+ <=> Heme + 2 H+ (R00310, EC 4.98.1.1). Catalysed by protoporphyrin/coproporphyrin ferrochelatase: EBN15_19565.

## Siroheme biosynthesis, glutamyl-tRNA => siroheme (module M00846, complete in this genome)
Step 1: L-Glutamyl-tRNA(Glu) => (S)-4-Amino-5-oxopentanoate. Reaction R04109 (EBN15_03645), as in step 2 of module M00121.
Step 2: (S)-4-Amino-5-oxopentanoate => 5-Aminolevulinate. Reaction R02272 (hemL), as in step 3 of module M00121.
Step 3: 5-Aminolevulinate => Porphobilinogen. Reaction R00036 (hemB), as in step 4 of module M00121.
Step 4: Porphobilinogen => Hydroxymethylbilane. Reaction R00084 (EBN15_16285), as in step 5 of module M00121.
Step 5: Hydroxymethylbilane => Uroporphyrinogen III. Reaction R03165 (EBN15_19170), as in step 6 of module M00121.
Step 6: Uroporphyrinogen III => Precorrin 2. 2 S-Adenosyl-L-methionine + Uroporphyrinogen III <=> 2 S-Adenosyl-L-homocysteine + Precorrin 2 (R03194, EC 2.1.1.107). Catalysed by uroporphyrin-III C-methyltransferase / precorrin-2 dehydrogenase / sirohydrochlorin ferrochelatase: cobA (EBN15_14765); uroporphyrin-III C-methyltransferase: EBN15_19175.
Step 7: Precorrin 2 => Sirohydrochlorin. Precorrin 2 + NAD+ <=> Sirohydrochlorin + NADH + H+ (R03947, EC 1.3.1.76). Catalysed by uroporphyrin-III C-methyltransferase / precorrin-2 dehydrogenase / sirohydrochlorin ferrochelatase: cobA; precorrin-2 dehydrogenase: EBN15_11390.
Step 8: Sirohydrochlorin => Siroheme. Siroheme + 2 H+ <=> Fe2+ + Sirohydrochlorin (R02864, EC 4.99.1.4). Catalysed by uroporphyrin-III C-methyltransferase / precorrin-2 dehydrogenase / sirohydrochlorin ferrochelatase: cobA.

## Further reactions
- Cob(II)yrinate a,c diamide => Adenosyl cobyrinate a,c diamide. 2 ATP + 2 Cob(II)yrinate a,c diamide + [Reduced NADPH---hemoprotein reductase] <=> 2 Triphosphate + 2 Adenosyl cobyrinate a,c diamide + [Oxidized NADPH---hemoprotein reductase] (R12184, EC 2.5.1.17). Catalysed by cob(I)alamin adenosyltransferase: EBN15_03345.
- Adenosyl cobinamide => Adenosyl cobinamide phosphate. Adenosyl cobinamide + ATP <=> Adenosyl cobinamide phosphate + ADP (R05221, EC 2.7.1.156). Catalysed by adenosylcobinamide kinase / adenosylcobinamide-phosphate guanylyltransferase: EBN15_14030.
- Adenosyl cobinamide => Adenosyl cobinamide phosphate. Adenosyl cobinamide + GTP <=> Adenosyl cobinamide phosphate + GDP (R06558, EC 2.7.1.156). Catalysed by adenosylcobinamide kinase / adenosylcobinamide-phosphate guanylyltransferase: EBN15_14030.
- Adenosyl cobinamide phosphate => Adenosine-GDP-cobinamide. Adenosyl cobinamide phosphate + GTP <=> Adenosine-GDP-cobinamide + Diphosphate (R05222, EC 2.7.7.62). Catalysed by adenosylcobinamide kinase / adenosylcobinamide-phosphate guanylyltransferase: EBN15_14030.
- Coproporphyrin III => Fe-coproporphyrin III. Fe-coproporphyrin III + 2 H+ <=> Coproporphyrin III + Fe2+ (R11329, EC 4.99.1.9). Catalysed by protoporphyrin/coproporphyrin ferrochelatase: EBN15_19565.
- Cob(I)yrinate a,c diamide => Adenosyl cobyrinate a,c diamide. Cob(I)yrinate a,c diamide + ATP <=> Adenosyl cobyrinate a,c diamide + Triphosphate (R05220, EC 2.5.1.17). Catalysed by cob(I)alamin adenosyltransferase: EBN15_03345.
- Uroporphyrinogen I => Coproporphyrinogen I. Uroporphyrinogen I <=> Coproporphyrinogen I + 4 CO2 (R04972, EC 4.1.1.37). Catalysed by uroporphyrinogen decarboxylase: EBN15_13095.
- Fe2+ => Fe3+. Oxygen + 4 Fe2+ + 4 H+ <=> 4 Fe3+ + 2 H2O (R00078, EC 1.16.3.1). Catalysed by bacterioferritin: bfr (EBN15_06050), bfr (EBN15_16795).
- Heme => Heme O. Heme + H2O + trans,trans-Farnesyl diphosphate <=> Heme O + Diphosphate (R07411, EC 2.5.1.141). Catalysed by heme o synthase: EBN15_18185.
- Heme O => Heme A. Heme O + H2O + 2 Acceptor <=> Heme A + 2 Reduced acceptor (R07412, EC 1.17.99.9). Catalysed by heme a synthase: EBN15_18190.
- Cob(I)alamin => Cobamide coenzyme. ATP + Cob(I)alamin <=> Triphosphate + Cobamide coenzyme (R01492, EC 2.5.1.17). Catalysed by cob(I)alamin adenosyltransferase: EBN15_03345.
- Cobinamide => Adenosyl cobinamide. ATP + Cobinamide <=> Triphosphate + Adenosyl cobinamide (R07268, EC 2.5.1.17). Catalysed by cob(I)alamin adenosyltransferase: EBN15_03345.

## Modules complete in this genome
- Heme biosynthesis, plants and bacteria, glutamate => heme (M00121)
- Siroheme biosynthesis, glutamyl-tRNA => siroheme (M00846)
